Membrane Lipid Metabolism in Tepidicaulis marinus MA2
Subsystem of EMBL GEMs Tepidicaulis marinus MA2, a genome-scale metabolic model of Tepidicaulis marinus MA2. It holds 58 reactions and 44 genes.
The model file names no subsystems; reactions are grouped by the subsystem or pathway that their identifiers have in BiGG, VMH, KEGG or MetaCyc, so a group may be only a fragment of its pathway.

reaction | equation | compartment | EC | gene rule | PMID
Acyl-CoA dehydrogenase (butanoyl-CoA) | Butanoyl-CoA + FAD ⇌ Crotonoyl-CoA + FADH2 | cytosol | 1.3.99.3 | WP_045442810.1 or WP_045445778.1 or WP_045446875.1 or WP_045446878.1 or WP_045446963.1 or WP_045447779.1 or WP_045448382.1 or WP_045449645.1 | -
3-hydroxyacyl-CoA dehydratase (3-hydroxybutanoyl-CoA) | (S)-3-Hydroxybutanoyl-CoA ⇌ Crotonoyl-CoA + H2O | cytosol | 4.2.1.55 | WP_045441584.1 or WP_045442074.1 or WP_045442487.1 or WP_045442760.1 or WP_045443534.1 or WP_045444709.1 or WP_045445752.1 or WP_045447245.1 or WP_045448426.1 or WP_045448711.1 | -
Acyl-CoA dehydrogenase (hexanoyl-CoA) | FAD + Hexanoyl-CoA (n-C6:0CoA) ⇌ FADH2 + Trans-Hex-2-enoyl-CoA | cytosol | 1.3.99.3 | WP_045442810.1 or WP_045445778.1 or WP_045446875.1 or WP_045446878.1 or WP_045446963.1 or WP_045447779.1 or WP_045448382.1 or WP_045449645.1 | -
3-hydroxyacyl-CoA dehydratase (3-hydroxyhexanoyl-CoA) | (S)-3-Hydroxyhexanoyl-CoA ⇌ H2O + Trans-Hex-2-enoyl-CoA | cytosol | 4.2.1.74 | WP_045441584.1 or WP_045442074.1 or WP_045442487.1 or WP_045442760.1 or WP_045443534.1 or WP_045444709.1 or WP_045445752.1 or WP_045447245.1 or WP_045448426.1 or WP_045448711.1 | -
Acyl-CoA dehydrogenase (octanoyl-CoA) | FAD + Octanoyl-CoA (n-C8:0CoA) ⇌ FADH2 + Trans-Oct-2-enoyl-CoA | cytosol | 1.3.99.3 | WP_045442810.1 or WP_045446875.1 or WP_045446878.1 or WP_045446963.1 or WP_045447779.1 or WP_045448382.1 or WP_045449645.1 | -
3-hydroxyacyl-CoA dehydratase (3-hydroxyoctanoyl-CoA) | (S)-3-Hydroxyoctanoyl-CoA ⇌ H2O + Trans-Oct-2-enoyl-CoA | cytosol | 4.2.1.74 | WP_045441584.1 or WP_045442074.1 or WP_045442487.1 or WP_045442760.1 or WP_045443534.1 or WP_045444709.1 or WP_045445752.1 or WP_045447245.1 or WP_045448426.1 or WP_045448711.1 | -
Acyl-CoA dehydrogenase (dodecanoyl-CoA) | Dodecanoyl-CoA (n-C12:0CoA) + FAD → Trans-Dodec-2-enoyl-CoA + FADH2 | cytosol | 1.3.99.3 | WP_045442810.1 or WP_045446875.1 or WP_045446878.1 or WP_045446963.1 or WP_045447779.1 or WP_045448382.1 or WP_045449645.1 | -
3-hydroxyacyl-CoA dehydratase (3-hydroxydodecanoyl-CoA) | (S)-3-Hydroxydodecanoyl-CoA ⇌ Trans-Dodec-2-enoyl-CoA + H2O | cytosol | 4.2.1.74 | WP_045441584.1 or WP_045442074.1 or WP_045442487.1 or WP_045442760.1 or WP_045443534.1 or WP_045444709.1 or WP_045445752.1 or WP_045447245.1 or WP_045448426.1 or WP_045448711.1 | -
Acyl-CoA dehydrogenase (tetradecanoyl-CoA) | FAD + Tetradecanoyl-CoA (n-C14:0CoA) ⇌ FADH2 + Trans-Tetradec-2-enoyl-CoA | cytosol | 1.3.99.3 | WP_045442810.1 or WP_045446875.1 or WP_045446878.1 or WP_045446963.1 or WP_045447779.1 or WP_045448382.1 or WP_045449645.1 | -
3-cis-2-trans-enoyl-CoA isomerase | Tetradecenoyl-CoA (n-C14:1CoA) ⇌ Trans-Tetradec-2-enoyl-CoA | cytosol | 5.3.3.8 | WP_045441584.1 or WP_045442085.1 or WP_045442760.1 or WP_045443534.1 or WP_045444709.1 or WP_045445752.1 or WP_045448426.1 or WP_045448711.1 | -
3-hydroxyacyl-CoA dehydratase (3-hydroxytetradecanoyl-CoA) | (S)-3-Hydroxytetradecanoyl-CoA ⇌ H2O + Trans-Tetradec-2-enoyl-CoA | cytosol | 4.2.1.74 | WP_045441584.1 or WP_045442074.1 or WP_045442487.1 or WP_045442760.1 or WP_045443534.1 or WP_045444709.1 or WP_045445752.1 or WP_045447245.1 or WP_045448426.1 or WP_045448711.1 | -
Acyl-CoA dehydrogenase (octadecanoyl-CoA) | FAD + Stearoyl-CoA (n-C18:0CoA) ⇌ FADH2 + Trans-Octadec-2-enoyl-CoA | cytosol | - | WP_045442810.1 or WP_045446875.1 or WP_045446878.1 or WP_045446963.1 or WP_045447779.1 or WP_045448382.1 or WP_045449645.1 | -
3-cis-2-trans-enoyl-CoA isomerase | Octadecenoyl-CoA (n-C18:1CoA) ⇌ Trans-Octadec-2-enoyl-CoA | cytosol | 5.3.3.8 | WP_045441584.1 or WP_045442085.1 or WP_045442760.1 or WP_045443534.1 or WP_045444709.1 or WP_045445752.1 or WP_045448426.1 or WP_045448711.1 | -
3-hydroxyacyl-CoA dehydratase (3-hydroxyoctadecanoyl-CoA) | (S)-3-Hydroxyoctadecanoyl-CoA ⇌ H2O + Trans-Octadec-2-enoyl-CoA | cytosol | 4.2.1.134 | WP_045441584.1 or WP_045442487.1 or WP_045442760.1 or WP_045443534.1 or WP_045444709.1 or WP_045445752.1 or WP_045447245.1 or WP_045448426.1 or WP_045448711.1 | -
3-cis-2-trans-enoyl-CoA isomerase | Hexadecenoyl-CoA (n-C16:1CoA) ⇌ Trans-Hexadec-2-enoyl-CoA | cytosol | 5.3.3.8 | WP_045441584.1 or WP_045442085.1 or WP_045442760.1 or WP_045443534.1 or WP_045444709.1 or WP_045445752.1 or WP_045448426.1 or WP_045448711.1 | -
Acyl-CoA dehydrogenase (hexadecanoyl-CoA) | FAD + Palmitoyl-CoA (n-C16:0CoA) ⇌ FADH2 + Trans-Hexadec-2-enoyl-CoA | cytosol | 1.3.99.3 | WP_045442810.1 or WP_045446875.1 or WP_045446878.1 or WP_045446963.1 or WP_045447779.1 or WP_045448382.1 or WP_045449645.1 | -
3-hydroxyacyl-CoA dehydratase (3-hydroxyhexadecanoyl-CoA) | (S)-3-Hydroxyhexadecanoyl-CoA ⇌ H2O + Trans-Hexadec-2-enoyl-CoA | cytosol | 4.2.1.74 | WP_045441584.1 or WP_045442074.1 or WP_045442487.1 or WP_045442760.1 or WP_045443534.1 or WP_045444709.1 or WP_045445752.1 or WP_045447245.1 or WP_045448426.1 or WP_045448711.1 | -
Acetyl-CoA C-acetyltransferase | 2 Acetyl-CoA ⇌ Acetoacetyl-CoA + CoA | cytosol | 2.3.1.9 | WP_045442889.1 or WP_045444094.1 or WP_045445944.1 or WP_045446881.1 or WP_045446950.1 or WP_045448108.1 | -
3-hydroxyacyl-CoA dehydrogenase (acetoacetyl-CoA) | Acetoacetyl-CoA + H+ + NADH ⇌ (S)-3-Hydroxybutanoyl-CoA + NAD+ | cytosol | 1.1.1.35 | WP_045443614.1 or WP_045447245.1 | -
3-hydroxyacyl-CoA dehydrogenase (acetoacetyl-CoA) | (S)-3-Hydroxybutanoyl-CoA + NAD+ → Acetoacetyl-CoA + H+ + NADH | cytosol | 1.1.1.35 | WP_045442085.1 or WP_045442487.1 or WP_045443166.1 or WP_045447245.1 | -
3-ketoacyl-CoA thiolase | Acetoacetyl-CoA + CoA → 2 Acetyl-CoA | cytosol | 2.3.1.9 | WP_045445944.1 or WP_045448910.1 | -
Acetyl-CoA C-acyltransferase (butanoyl-CoA) (r) | Acetyl-CoA + Butanoyl-CoA ⇌ 3-Oxohexanoyl-CoA + CoA | cytosol | 2.3.1.9 | WP_045445944.1 or WP_045446881.1 | -
3-hydroxyacyl-CoA dehydrogenase (3-oxohexanoyl-CoA) | 3-Oxohexanoyl-CoA + H+ + NADH ⇌ (S)-3-Hydroxyhexanoyl-CoA + NAD+ | cytosol | 1.1.1.35 | WP_045443614.1 or WP_045447245.1 | -
3-hydroxyacyl-CoA dehydrogenase (3-oxohexanoyl-CoA) | (S)-3-Hydroxyhexanoyl-CoA + NAD+ → 3-Oxohexanoyl-CoA + H+ + NADH | cytosol | 1.1.1.35 | WP_045442085.1 or WP_045442487.1 or WP_045443166.1 or WP_045447245.1 | -
Acetyl-CoA C-acyltransferase (hexanoyl-CoA) (r) | Acetyl-CoA + Hexanoyl-CoA (n-C6:0CoA) ⇌ 3-Oxooctanoyl-CoA + CoA | cytosol | 2.3.1.9 | WP_045445944.1 or WP_045446881.1 | -
3-hydroxyacyl-CoA dehydrogenase (3-oxooctanoyl-CoA) | 3-Oxooctanoyl-CoA + H+ + NADH ⇌ (S)-3-Hydroxyoctanoyl-CoA + NAD+ | cytosol | 1.1.1.35 | WP_045443614.1 or WP_045447245.1 | -
3-hydroxyacyl-CoA dehydrogenase (3-oxooctanoyl-CoA) | (S)-3-Hydroxyoctanoyl-CoA + NAD+ → 3-Oxooctanoyl-CoA + H+ + NADH | cytosol | 1.1.1.35 | WP_045442085.1 or WP_045442487.1 or WP_045443166.1 or WP_045447245.1 | -
Acetyl-CoA C-acyltransferase (octanoyl-CoA) (r) | Acetyl-CoA + Octanoyl-CoA (n-C8:0CoA) ⇌ 3-Oxodecanoyl-CoA + CoA | cytosol | 2.3.1.9 | WP_045445944.1 or WP_045446881.1 | -
3-hydroxyacyl-CoA dehydrogenase (3-oxodecanoyl-CoA) | 3-Oxodecanoyl-CoA + H+ + NADH ⇌ (S)-3-Hydroxydecanoyl-CoA + NAD+ | cytosol | 1.1.1.35 | WP_045443614.1 or WP_045447245.1 | -
3-hydroxyacyl-CoA dehydratase (3-hydroxydecanoyl-CoA) | (S)-3-Hydroxydecanoyl-CoA ⇌ Trans-Dec-2-enoyl-CoA + H2O | cytosol | 4.2.1.74 | WP_045441584.1 or WP_045442074.1 or WP_045442487.1 or WP_045442760.1 or WP_045443534.1 or WP_045444709.1 or WP_045445752.1 or WP_045447245.1 or WP_045448426.1 or WP_045448711.1 | -
Acyl-CoA dehydrogenase (decanoyl-CoA) | Decanoyl-CoA (n-C10:0CoA) + FAD ⇌ Trans-Dec-2-enoyl-CoA + FADH2 | cytosol | 1.3.99.3 | WP_045442810.1 or WP_045446875.1 or WP_045446878.1 or WP_045446963.1 or WP_045447779.1 or WP_045448382.1 or WP_045449645.1 | -
3-hydroxyacyl-CoA dehydrogenase (3-oxodecanoyl-CoA) | (S)-3-Hydroxydecanoyl-CoA + NAD+ → 3-Oxodecanoyl-CoA + H+ + NADH | cytosol | 1.1.1.35 | WP_045442085.1 or WP_045442487.1 or WP_045443166.1 or WP_045447245.1 | -
Acetyl-CoA C-acyltransferase (dodecanoyl-CoA) (r) | Acetyl-CoA + Dodecanoyl-CoA (n-C12:0CoA) ⇌ 3-Oxotetradecanoyl-CoA + CoA | cytosol | 2.3.1.9 | WP_045445944.1 or WP_045446881.1 | -
3-hydroxyacyl-CoA dehydrogenase (3-oxotetradecanoyl-CoA) | 3-Oxotetradecanoyl-CoA + H+ + NADH ⇌ (S)-3-Hydroxytetradecanoyl-CoA + NAD+ | cytosol | 1.1.1.35 | WP_045443614.1 or WP_045447245.1 | -
3-hydroxyacyl-CoA dehydrogenase (3-oxotetradecanoyl-CoA) | (S)-3-Hydroxytetradecanoyl-CoA + NAD+ → 3-Oxotetradecanoyl-CoA + H+ + NADH | cytosol | 1.1.1.35 | WP_045442085.1 or WP_045442487.1 or WP_045443166.1 or WP_045447245.1 | -
Acetyl-CoA C-acyltransferase (tetradecanoyl-CoA) (r) | Acetyl-CoA + Tetradecanoyl-CoA (n-C14:0CoA) ⇌ 3-Oxohexadecanoyl-CoA + CoA | cytosol | 2.3.1.9 | WP_045445944.1 or WP_045446881.1 | -
3-hydroxyacyl-CoA dehydrogenase (3-oxohexadecanoyl-CoA) | 3-Oxohexadecanoyl-CoA + H+ + NADH ⇌ (S)-3-Hydroxyhexadecanoyl-CoA + NAD+ | cytosol | 1.1.1.35 | WP_045443614.1 or WP_045447245.1 | -
3-hydroxyacyl-CoA dehydrogenase (3-oxohexadecanoyl-CoA) | (S)-3-Hydroxyhexadecanoyl-CoA + NAD+ → 3-Oxohexadecanoyl-CoA + H+ + NADH | cytosol | 1.1.1.35 | WP_045442085.1 or WP_045442487.1 or WP_045443166.1 or WP_045447245.1 | -
Acetyl-CoA acyltransferase (hexadecanoyl-CoA), (r) | 3-Oxooctadecanoyl-CoA + CoA ⇌ Acetyl-CoA + Palmitoyl-CoA (n-C16:0CoA) | cytosol | - | WP_045445944.1 or WP_045446881.1 | -
Acetyl-CoA carboxylase | Acetyl-CoA + ATP + Bicarbonate → ADP + H+ + Malonyl-CoA + Phosphate | cytosol | 6.4.1.2 | WP_045444222.1 and WP_045444224.1 and WP_045446405.1 and WP_045448757.1 | -
Malonyl-CoA-ACP transacylase | Acyl carrier protein + Malonyl-CoA ⇌ CoA + Malonyl-[acyl-carrier protein] | cytosol | 2.3.1.86 | WP_045444335.1 or (WP_045444330.1 and WP_045444335.1) | -
Fatty acid biosynthesis (n-C12:0) | Acetoacetyl-ACP + 14 H+ + 4 Malonyl-[acyl-carrier protein] + 10 NADPH → 4 Acyl carrier protein + 4 CO2 + Dodecanoyl-ACP (n-C12:0ACP) + 5 H2O + 10 NADP+ | cytosol | - | (WP_045442031.1 and WP_045442033.1 and WP_045442035.1 and WP_045444332.1) or (WP_045442031.1 and WP_045442035.1 and WP_045444328.1 and WP_045444332.1) | -
Acetyl-CoA ACP transacylase | Acyl carrier protein + Acetyl-CoA ⇌ Acetyl-ACP + CoA | cytosol | 2.3.1.86 | WP_045442033.1 or WP_045442778.1 or WP_045444328.1 or WP_045449821.1 or (WP_045442778.1 and WP_045444330.1) | -
Beta-ketoacyl-ACP synthase | Acetyl-ACP + H+ + Malonyl-[acyl-carrier protein] → Acyl carrier protein + Acetoacetyl-ACP + CO2 | cytosol | 2.3.1.86 | WP_045442033.1 or WP_045442778.1 or WP_045444328.1 or WP_045449821.1 | -
Fatty acid biosynthesis (n-C14:0) | Acetoacetyl-ACP + 17 H+ + 5 Malonyl-[acyl-carrier protein] + 12 NADPH → 5 Acyl carrier protein + 5 CO2 + 6 H2O + Myristoyl-ACP (n-C14:0ACP) + 12 NADP+ | cytosol | - | (WP_045442031.1 and WP_045442033.1 and WP_045442035.1 and WP_045444332.1) or (WP_045442031.1 and WP_045442035.1 and WP_045444328.1 and WP_045444332.1) | -
Phosphatidic acid synthase (Ecoli) | Glycerol 3-phosphate + 0.14 Cis-hexadec-9-enoyl-[acyl-carrier protein] (n-C16:1) + 0.04 Myristoyl-ACP (n-C14:0ACP) + Cis-octadec-11-enoyl-[acyl-carrier protein] (n-C18:1) + 0.72 Palmitoyl-ACP (n-C16:0ACP) + 0.1 Cis-tetradec-7-enoyl-[acyl-carrier protein] (n-C14:1) → 2 Acyl carrier protein + 0.02 Phosphatidate (E.coli) | cytosol | - | - | -
CDP-Diacylglycerol synthetase (Ecoli) | CTP + H+ + 0.02 Phosphatidate (E.coli) ⇌ Diphosphate + 0.02 CDPdiacylglycerol (E coli) | cytosol | - | WP_081875404.1 | -
Phosphatidylglycerol synthase (Ecoli) | Glycerol 3-phosphate + 0.02 CDPdiacylglycerol (E coli) ⇌ CMP + H+ + 0.02 Phosphatidylglycerophosphate (Ecoli) | cytosol | - | WP_045447943.1 | -
Phosphatidylglycerol phosphate phosphatase (Ecoli) | H2O + 0.02 Phosphatidylglycerophosphate (Ecoli) → Phosphate + 0.02 Phosphatidylglycerol (Ecoli) | cytosol | 3.1.3.27 | WP_045443878.1 | -
Fatty acid biosynthesis (n-C16:0) | Acetoacetyl-ACP + 20 H+ + 6 Malonyl-[acyl-carrier protein] + 14 NADPH → 6 Acyl carrier protein + 6 CO2 + 7 H2O + 14 NADP+ + Palmitoyl-ACP (n-C16:0ACP) | cytosol | - | (WP_045442031.1 and WP_045442033.1 and WP_045442035.1 and WP_045444332.1) or (WP_045442031.1 and WP_045442035.1 and WP_045444328.1 and WP_045444332.1) | -
3-hydroxy-myristoyl-ACP synthesis | Dodecanoyl-ACP (n-C12:0ACP) + 2 H+ + Malonyl-[acyl-carrier protein] + NADPH → (R)-3-Hydroxytetradecanoyl-[acyl-carrier protein] + Acyl carrier protein + CO2 + NADP+ | cytosol | - | (WP_045442033.1 and WP_045444332.1) or (WP_045444328.1 and WP_045444332.1) | -
Beta-ketoacyl-ACP synthase (2) | Acetyl-CoA + H+ + Malonyl-[acyl-carrier protein] → Acetoacetyl-ACP + CO2 + CoA | cytosol | 2.3.1.180 | WP_045442778.1 or WP_045444328.1 or WP_045449821.1 | -
Malonyl-ACP decarboxylase | H+ + Malonyl-[acyl-carrier protein] → Acetyl-ACP + CO2 | cytosol | 4.1.1.87 | WP_045442033.1 or WP_045442778.1 or WP_045444328.1 or WP_045449821.1 | -
Acetyl-CoA C-acyltransferase (decanoyl-CoA) (r) | 3-Oxododecanoyl-CoA + CoA → Acetyl-CoA + Decanoyl-CoA (n-C10:0CoA) | cytosol | 2.3.1.9 | WP_045445944.1 or WP_045446881.1 | -
3-hydroxyacyl-CoA dehydrogenase (3-oxododecanoyl-CoA) | 3-Oxododecanoyl-CoA + H+ + NADH ⇌ (S)-3-Hydroxydodecanoyl-CoA + NAD+ | cytosol | 1.1.1.35 | WP_045443614.1 or WP_045447245.1 | -
3-hydroxyacyl-CoA dehydrogenase (3-oxododecanoyl-CoA) | (S)-3-Hydroxydodecanoyl-CoA + NAD+ → 3-Oxododecanoyl-CoA + H+ + NADH | cytosol | 1.1.1.35 | WP_045442085.1 or WP_045442487.1 or WP_045443166.1 or WP_045447245.1 | -
3-hydroxyacyl-CoA dehydrogenase (3-oxooctadecanoyl-CoA), peroxisomal | 3-Oxooctadecanoyl-CoA + H+ + NADH ⇌ (S)-3-Hydroxyoctadecanoyl-CoA + NAD+ | cytosol | 1.1.1.35 | WP_045443614.1 or WP_045447245.1 | -
3-hydroxyacyl-CoA dehydrogenase (3-oxooctadecanoyl-CoA) | (S)-3-Hydroxyoctadecanoyl-CoA + NAD+ → 3-Oxooctadecanoyl-CoA + H+ + NADH | cytosol | 1.1.1.35 | WP_045442085.1 or WP_045442487.1 or WP_045447245.1 | -

Genes: WP_045442889.1, WP_045444094.1, WP_045445944.1, WP_045446881.1, WP_045446950.1, WP_045448108.1, WP_045444222.1, WP_045444224.1, WP_045446405.1, WP_045448757.1, WP_045442810.1, WP_045445778.1, WP_045446875.1, WP_045446878.1, WP_045446963.1, WP_045447779.1, WP_045448382.1, WP_045449645.1, WP_045442033.1, WP_045442778.1, WP_045444328.1, WP_045449821.1, WP_045444330.1, WP_045442031.1, WP_045442035.1, WP_045444332.1, WP_045441584.1, WP_045442085.1, WP_045442760.1, WP_045443534.1, WP_045444709.1, WP_045445752.1, WP_045448426.1, WP_045448711.1, WP_081875404.1, WP_045442074.1, WP_045442487.1, WP_045447245.1, WP_045443614.1, WP_045443166.1, WP_045448910.1, WP_045444335.1, WP_045443878.1, WP_045447943.1